Nonribosomal peptide structures - Paraburkholderia xenovorans LB400
KEGG pathway bxb01054
Organism: Paraburkholderia xenovorans LB400 (Prokaryotes > Bacteria > Betaproteobacteria > Paraburkholderia)
Projected from a reference pathway through KEGG orthologs, so not all of it need apply to this organism.
Class: Metabolism > Metabolism of terpenoids and polyketides

Genes:
DR64_680: aspartate racemase family protein [K01779; EC 5.1.1.13]

Compounds on the reference map, across all species:
L-Serine; Viomycin; Bleomycin B2; Microcystin LR; Gramicidin S; Pristinamycin IA; Mycosubtilin; Tyrocidine; Fengycin; Surfactin; Lichenysin D; Iturin A; Bacillomycin D; Syringomycin; Bacitracin A; Aminomalonyl-[acp]; Colibactin
